Drug metabolism in Comamonas testosteroni CNB 2
Subsystem of AGORA2 Comamonas testosteroni CNB 2, a genome-scale metabolic model of Comamonas testosteroni CNB 2, version 2.01. It holds 9 reactions and 1 gene.

1. Chloramphenicol Microbiota nitroreduction
   Chloramphenicol + H+ + NADPH <=> H2O + NADP+ + Nitrosochloramphenicol  (cytosol)
   Genes: 688245.4.1075.peg

2. Chloramphenicol Microbiota nitroreduction, periplasmatic
   Chloramphenicol [periplasm] + H+ [cytosol] + NADPH [cytosol] <=> H2O [cytosol] + NADP+ [cytosol] + Nitrosochloramphenicol [periplasm]

3. Cytochrome Cbb3 oxidase (Ubiquinol), periplasmatic
   4 H+ [cytosol] + 0.5 O2 [cytosol] + Ubiquinol-8 [cytosol] => H2O [cytosol] + 4 H+ [periplasm] + Ubiquinone-8 [cytosol]

4. Clonazepam Microbiota nitroreduction
   Clonazepam + 3 H+ + 3 NADPH <=> 7-Aminoclonazepam + 2 H2O + 3 NADP+  (cytosol)
   Genes: 688245.4.1075.peg

5. Clonazepam Microbiota nitroreduction, periplasmatic
   Clonazepam [periplasm] + 3 H+ [cytosol] + 3 NADPH [cytosol] <=> 7-Aminoclonazepam [periplasm] + 2 H2O [cytosol] + 3 NADP+ [cytosol]

6. H+/K+ Gastric/Non-Gastric P-ATPase And ABC ATPase, periplasmatic, EC 3.6.3.10, 3.6.3.12
   ATP [cytosol] + H2O [cytosol] + potassium [periplasm] => ADP [cytosol] + H+ [periplasm] + potassium [cytosol] + phosphate [cytosol]

7. Nitrazepam Microbiota nitroreduction
   3 H+ + 3 NADPH + Nitrazepam, Benzalin, Neozepam <=> 7-Amino Nitrozepam + 2 H2O + 3 NADP+  (cytosol)
   Genes: 688245.4.1075.peg

8. Nitrazepam Microbiota nitroreduction, irreversible, periplasmatic
   3 H+ [periplasm] + 3 NADPH [cytosol] + Nitrazepam, Benzalin, Neozepam [periplasm] => 7-Amino Nitrozepam [periplasm] + 2 H2O [periplasm] + 3 NADP+ [cytosol]

9. NAD(P) transhydrogenase, periplasmatic, EC 1.6.1.1
   2 H+ [periplasm] + NADH [cytosol] + NADP+ [cytosol] => 2 H+ [cytosol] + NAD+ [cytosol] + NADPH [cytosol]